Target: Rbisl2
Organism: Rattus norvegicus (translated from human by orthology)
Evidence: text mining, prediction, high-throughput screens or automatic expansion of pathway diagrams; not curated as such by hand
Identifier: A0A8I6G3X2

Text-mined or predicted regulation:
1. Transcription factors without a cited paper, each regulates transcription of Rbisl2: A0A8I5ZMQ8 [ENCODE-proximal, PAZAR, DoRothEA confidence D]; Ets1, Hnf4a [PAZAR, DoRothEA confidence D]